Organism: Erwinia mallotivora. Proteins placed by automatic annotation (unreviewed entries).

Sub-pathway: phosphatidylethanolamine from CDP-diacylglycerol
Step 2 of 2: phosphatidylserine decarboxylase (EC 4.1.1.65). Genes: psd (BG55_18180, A0A014NKL3)
  a 1,2-diacyl-sn-glycero-3-phospho-L-serine + H(+) = a 1,2-diacyl-sn-glycero-3-phosphoethanolamine + CO2 [RHEA:20828]

Pathway: phosphatidylethanolamine biosynthesis (phospholipid metabolism) in Erwinia mallotivora.
